Target: OR1E1
Organism: Homo sapiens
Evidence: text mining, prediction, high-throughput screens or automatic expansion of pathway diagrams; not curated as such by hand
Identifier: P30953
Protein name: Olfactory receptor 1E1

Text-mined or predicted regulation:
- Transcription factors without a cited paper, each regulates transcription of OR1E1: SOX2 [PAZAR, DoRothEA confidence D]